Chorismate biosynthesis in Rhizopus microsporus ATCC 52813

Class: Metabolic intermediate biosynthesis. Proteins placed by automatic annotation (unreviewed entries).

Sub-pathway: chorismate from D-erythrose 4-phosphate and phosphoenolpyruvate
Step 1 of 7: 3-deoxy-7-phosphoheptulonate synthase (EC 2.5.1.54). Genes: RHIMIDRAFT_271997 (A0A2G4T2P5)
  D-erythrose 4-phosphate + phosphoenolpyruvate + H2O = 7-phospho-2-dehydro-3-deoxy-D-arabino-heptonate + phosphate [RHEA:14717]
Step 6 of 7: 3-phosphoshikimate 1-carboxyvinyltransferase (EC 2.5.1.19); 3-dehydroquinate synthase (EC 4.2.3.4); 3-dehydroquinate dehydratase (EC 4.2.1.10); shikimate dehydrogenase (NADP(+)) (EC 1.1.1.25); shikimate kinase (EC 2.7.1.71). Genes: RHIMIDRAFT_292964 (A0A2G4SRM4)
  3-phosphoshikimate + phosphoenolpyruvate = 5-O-(1-carboxyvinyl)-3-phosphoshikimate + phosphate [RHEA:21256]
  7-phospho-2-dehydro-3-deoxy-D-arabino-heptonate = 3-dehydroquinate + phosphate [RHEA:21968]
  3-dehydroquinate = 3-dehydroshikimate + H2O [RHEA:21096]
  shikimate + NADP(+) = 3-dehydroshikimate + NADPH + H(+) [RHEA:17737]
  shikimate + ATP = 3-phosphoshikimate + ADP + H(+) [RHEA:13121]
Step 7 of 7: chorismate synthase (EC 4.2.3.5). Genes: RHIMIDRAFT_245457 (A0A2G4SNL5)
  5-O-(1-carboxyvinyl)-3-phosphoshikimate = chorismate + phosphate [RHEA:21020]
